Pimeloyl-CoA biosynthesis in Propionispora vibrioides

Class: Metabolic intermediate metabolism. Proteins placed by automatic annotation (unreviewed entries).

Sub-pathway: pimeloyl-CoA from pimelate
Step 1 of 1: 6-carboxyhexanoate--CoA ligase (EC 6.2.1.14). Genes: bioW (SAMN04490178_12466, A0A1H8XIT6)
  heptanedioate + ATP + CoA = 6-carboxyhexanoyl-CoA + AMP + diphosphate [RHEA:14781]
